Organism: Eucalyptus grandis
Source: MapMan bin assignment (PLAZA 5.0)

MSH2-x heterodimer components (5):
LOC104438299, Eucgr.L01884, LOC104424409, LOC104426818, LOC104421462

MLH1-PMS1 heterodimer (2):
LOC104426749, LOC104449833

MapMan bin: DNA damage response > mismatch repair (MMR)
Identifier: 14.7
Parent bin: DNA damage response
Child terms with annotated genes: DNA damage response > mismatch repair (MMR) > MSH2-x mismatch repair heterodimer components (5); DNA damage response > mismatch repair (MMR) > MLH1-PMS1 heterodimer (2)
